L-methionine biosynthesis via salvage pathway in Pollutimonas nitritireducens

Class: Amino-acid biosynthesis. Proteins placed by automatic annotation (unreviewed entries).

Other members. Genes: CR155_03805 (A0A2N4UJZ1)
